C4 photosynthetic carbon assimilation cycle, PEPCK type

Organism: Medicago truncatula
Source: MtruncatulaCyc table of 20230103 (computationally predicted pathway/genome database)

Reaction steps:
1. pyruvate + L-glutamate <=> L-alanine + 2-oxoglutarate (EC 2.6.1.2; ALANINE-AMINOTRANSFERASE-RXN)
   enzyme: glutamate—pyruvate aminotransferase, encoded by MtrunA17_Chr5g0412871, MtrunA17_Chr5g0413091, MtrunA17_Chr5g0413101, MtrunA17_Chr8g0345201
   follows step 3
2. L-alanine => L-alanine [out] (TRANS-RXN-399)
   no enzyme is linked to this step in the database
3. 2-oxoglutarate + L-alanine <=> L-glutamate + pyruvate (EC 2.6.1.2; RXN-13698)
   no enzyme is linked to this step in the database
   follows step 1
4. pyruvate + phosphate + ATP <=> H+ + phosphoenolpyruvate + AMP + diphosphate (EC 2.7.9.1; PYRUVATEORTHOPHOSPHATE-DIKINASE-RXN)
   enzyme: pyruvate phosphate dikinase, encoded by MtrunA17_Chr4g0066381, MtrunA17_Chr4g0066391, MtrunA17_Chr4g0066401
5. phosphoenolpyruvate => phosphoenolpyruvate [out] (TRANS-RXN-400)
   no enzyme is linked to this step in the database
6. phosphoenolpyruvate + hydrogen carbonate => phosphate + oxaloacetate (EC 4.1.1.31; PEPCARBOX-RXN)
   enzyme: phosphoenolpyruvate carboxylase, encoded by MtrunA17_Chr0c01g0489521, MtrunA17_Chr1g0148091, MtrunA17_Chr1g0148101, MtrunA17_Chr1g0148111, MtrunA17_Chr1g0166591, MtrunA17_Chr1g0198921, MtrunA17_Chr2g0315891, MtrunA17_Chr2g0325821, MtrunA17_Chr3g0125411, MtrunA17_Chr4g0041131, MtrunA17_Chr7g0238121, MtrunA17_Chr8g0360571
   follows step 4
7. oxaloacetate + L-glutamate <=> L-aspartate + 2-oxoglutarate (EC 2.6.1.1; ASPAMINOTRANS-RXN)
   enzyme: aspartate transaminase, encoded by MtrunA17_Chr1g0149721, MtrunA17_Chr3g0139821, MtrunA17_Chr4g0005811, MtrunA17_Chr4g0041351, MtrunA17_Chr4g0041361, MtrunA17_Chr4g0041371, MtrunA17_Chr6g0475681, MtrunA17_Chr7g0267911, MtrunA17_Chr8g0382671
   follows step 9
8. L-aspartate => L-aspartate [out] (TRANS-RXN-373)
   no enzyme is linked to this step in the database
9. L-aspartate + 2-oxoglutarate <=> L-glutamate + oxaloacetate (EC 2.6.1.1; RXN-13697)
   no enzyme is linked to this step in the database
   follows step 7
10. H+ + NADPH + oxaloacetate <=> (S)-malate + NADP+ (EC 1.1.1.82; MALATE-DEHYDROGENASE-NADP+-RXN)
   enzyme: malate dehydrogenase (NADP), encoded by MtrunA17_Chr1g0197371
   enzyme: malate dehydrogenase (NADP(+)), encoded by MtrunA17_Chr2g0331051, MtrunA17_Chr3g0140501, MtrunA17_Chr8g0340671, MtrunA17_Chr8g0389961
   follows step 6
11. (S)-malate => (S)-malate [out] (TRANS-RXN-374)
   no enzyme is linked to this step in the database
12. (S)-malate + NADP+ => pyruvate + CO2 + NADPH (EC 1.1.1.40; MALIC-NADP-RXN)
   enzyme: malate dehydrogenase, encoded by MtrunA17_Chr1g0197371, MtrunA17_Chr2g0331051, MtrunA17_Chr3g0140501, MtrunA17_Chr8g0340671, MtrunA17_Chr8g0389961
   follows step 10
13. oxaloacetate + ATP <=> CO2 + phosphoenolpyruvate + ADP (EC 4.1.1.49; PEPCARBOXYKIN-RXN)
   enzyme: phosphoenolpyruvate carboxykinase (ATP), encoded by MtrunA17_Chr3g0141011, MtrunA17_Chr5g0411471, MtrunA17_Chr7g0274941, MtrunA17_Chr8g0366821
   follows step 9, 6
14. CO2 + H2O <=> hydrogen carbonate + H+ (EC 4.2.1.1; RXN0-5224)
   no enzyme is linked to this step in the database
   follows step 12

Genes (37): MtrunA17_Chr5g0412871, MtrunA17_Chr5g0413091, MtrunA17_Chr5g0413101, MtrunA17_Chr8g0345201, MtrunA17_Chr4g0066381, MtrunA17_Chr4g0066391, MtrunA17_Chr4g0066401, MtrunA17_Chr0c01g0489521, MtrunA17_Chr1g0148091, MtrunA17_Chr1g0148101, MtrunA17_Chr1g0148111, MtrunA17_Chr1g0166591, MtrunA17_Chr1g0198921, MtrunA17_Chr2g0315891, MtrunA17_Chr2g0325821, MtrunA17_Chr3g0125411, MtrunA17_Chr4g0041131, MtrunA17_Chr7g0238121, MtrunA17_Chr8g0360571, MtrunA17_Chr1g0149721, MtrunA17_Chr3g0139821, MtrunA17_Chr4g0005811, MtrunA17_Chr4g0041351, MtrunA17_Chr4g0041361, MtrunA17_Chr4g0041371, MtrunA17_Chr6g0475681, MtrunA17_Chr7g0267911, MtrunA17_Chr8g0382671, MtrunA17_Chr1g0197371, MtrunA17_Chr2g0331051, MtrunA17_Chr3g0140501, MtrunA17_Chr8g0340671, MtrunA17_Chr8g0389961, MtrunA17_Chr3g0141011, MtrunA17_Chr5g0411471, MtrunA17_Chr7g0274941, MtrunA17_Chr8g0366821

Identifier: PWY-7117
Synonyms: C4 photosynthesis, PEPCK type
Pathway class: Photosynthesis
Expected taxonomic range: Magnoliopsida; Poaceae
Expected taxonomic range: Poaceae
References: PMID 17337522, 8215437, 20188622

Summary (from the reference record of this pathway):
RUBISCO (ribulose bisphosphate carboxylase/oxygenase) has both carboxylase (photosynthetic CO2 fixation) and oxygenase (photorespiration) activities. The carboxylase activity requires high CO2/O2 ratio to fix CO2, whereas the oxygenase activity acts at a decreased CO2/O2 ratio. At the time when RUBISCO first evolved, atmospheric CO2 concentration was very high and favored its carboxylase activity. However, later in evolution, atmospheric O2 began to rise and RUBISCO's oxygenase activity increased while carboxylase activity decreased. At current CO2 levels, photorespiration can reduce photosynthesis by more than 40%. C4 plants have evolved to respond to lowered CO2 level. The C4 photosynthetic carbon assimilation cycle depends on a specific Kranz anatomy to transport CO2 from the mesophyll cells to bundle sheath cells via C4 acids. Once inside the bundle sheath cells, CO2 is released from the C4 acids and thus generates a much higher concentration of CO2 to achieve a suppression of photorespiration and maximization of photosynthesis. There are at least three variations of the C4 photosynthetic carbon assimilation cycle in plants, namely the NADP-ME, NAD-ME, or PEPCK type. The major difference between the NADP- and NAD-ME types is the cosubstrate (NADP v.s. NAD) used by the malic enzyme that releases CO2 from malate. The PEPCK type employs a phosphoenolpyruvate carboxykinase to release CO2 from the C4 acid oxaloacetate (OAA). Depicted here is the PEPCK (phosphoenolpyruvate carboxykinase) variant. Note that the pathway spans two cell types, mesophyll and bundle sheath. The initial CO2 fixation occurs in the mesophyll cells in the form of OAA which is subsequently converted to aspartate. Aspartate enters the bundle sheath cells and is converted to back to OAA. Inside the bundle sheathe cells CO2 is released from OAA by PEPCK. Pyruvate reenters the mesophyll cells and replenishes phosphoenolpyruvate. While not all OAAs initially formed in the mesophyll cells following carbon fixation are converted to aspartate. Some are converted to malate. Malate enters the bundle sheath cells and releases CO2 by a malic enzyme, similar to the NAD-ME C4 pathway. The major reason for a NAD-ME portion of C4 pathway in the PEPCK type is to provide NADH in the bundle sheath cells [PMID 20188622]. NADH can be used for the production of ATP that is required to drive the PEPCK reaction.
